# Oxidative phosphorylation - Treponema socranskii subsp. buccale
KEGG pathway tsk00190
Organism: Treponema socranskii subsp. buccale (Prokaryotes > Bacteria > Spirochaetota > Treponema)
Genes are placed on KEGG's reference pathway by orthology. The organism may not use every step.
Class: Metabolism > Energy metabolism

Genes:
  HRI97_07690: V-type ATP synthase subunit A [K02117; EC 7.1.2.2, 7.2.2.1]
  HRI97_07865: V-type ATP synthase subunit A [K02117; EC 7.1.2.2, 7.2.2.1]
  HRI97_07685: V-type ATP synthase subunit B [K02118]
  HRI97_07860: V-type ATP synthase subunit B [K02118]
  HRI97_07680: V-type ATP synthase subunit D [K02120]
  HRI97_07855: V-type ATP synthase subunit D [K02120]
  HRI97_07875: V-type ATP synthase subunit E [K02121]
  HRI97_07845: V-type ATP synthase subunit K [K02124]
